S-adenosylmethioninamine biosynthesis in Gossypium klotzschianum

Class: Amine and polyamine biosynthesis. Proteins placed by automatic annotation (unreviewed entries).

Sub-pathway: S-adenosylmethioninamine from S-adenosyl-L-methionine
Step 1 of 1: adenosylmethionine decarboxylase (EC 4.1.1.50). Genes: Goklo_013312 (A0A7J8U4K5), Goklo_015537 (A0A7J8UBB4), Goklo_016286 (A0A7J8UDX2), Goklo_009870 (A0A7J8V552), Goklo_004694 (A0A7J8VQ27), Goklo_000824 (A0A7J8VZC8)
  S-adenosyl-L-methionine + H(+) = S-adenosyl 3-(methylsulfanyl)propylamine + CO2 [RHEA:15981]

Not placed at a step:
Other members. Genes: Goklo_008470 (A0A7J8V082)
